Pyruvate fermentation to lactate in Circinella minor

Class: Fermentation. Proteins placed by automatic annotation (unreviewed entries).

Sub-pathway: (S)-lactate from pyruvate
Step 1 of 1: L-lactate dehydrogenase (EC 1.1.1.27). Genes: INT45_003098 (A0A8H7VK71), INT45_002097 (A0A8H7VUS4)
  (S)-lactate + NAD(+) = pyruvate + NADH + H(+) [RHEA:23444]
